# O-Antigen repeat unit biosynthesis - Mannheimia sp. USDA-ARS-USMARC-1261
KEGG pathway mvr00542
Organism: Mannheimia sp. USDA-ARS-USMARC-1261 (Prokaryotes > Bacteria > other Gammaproteobacteria > Mannheimia)
Projected from a reference pathway through KEGG orthologs, so not all of it need apply to this organism.
Class: Metabolism > Glycan biosynthesis and metabolism

O-antigen is a repetitive glycan polymer synthesized as the most variable part in the lipopolysaccharide (LPS) biosynthesis (map00541). Structural diversity of O-antigen repeat units results from genetic diversity as summarized here for completely sequenced Escherichia coli genomes, many of which are for pathogenic strains.

## Genes
- X781_2130: Undecaprenyl-phosphate alpha-N-acetylglucosaminyltransferase [K02851; EC 2.7.8.33, 2.7.8.35]
